Fatty acid beta-oxidation in Azospirillum palustre

Class: Lipid metabolism. Proteins placed by automatic annotation (unreviewed entries).

Member: 3-hydroxyacyl-CoA dehydrogenase (EC 1.1.1.35). Genes: CRT60_18595 (A0A2B8BCQ6), CRT60_11390 (A0A2B8BHQ6), CRT60_05805 (A0A2B8BLP3)
  a (3S)-3-hydroxyacyl-CoA + NAD(+) = a 3-oxoacyl-CoA + NADH + H(+) [RHEA:22432]
